A KEGG organism pathway
Organism: Aedes albopictus (Asian tiger mosquito) (Eukaryotes > Animals > Insects > Diptera)
Genes are placed on KEGG's reference pathway by orthology. The organism may not use every step.

[Reaction sequence 1]
1. D-Galactose <=> alpha-D-Galactose (R10619, EC 5.1.3.3). Catalysed by aldose 1-epimerase: 109404191.
2. alpha-D-Galactose => alpha-D-Galactose 1-phosphate. ATP + alpha-D-Galactose <=> ADP + alpha-D-Galactose 1-phosphate (R01092, EC 2.7.1.6). Catalysed by galactokinase: 109408462, 115254245.
3. alpha-D-Galactose 1-phosphate + UDP-glucose <=> UDP-alpha-D-galactose + D-Glucose 1-phosphate. UDP-glucose + alpha-D-Galactose 1-phosphate <=> D-Glucose 1-phosphate + UDP-alpha-D-galactose (R00955, EC 2.7.7.12). Catalysed by UDPglucose--hexose-1-phosphate uridylyltransferase: Galt (109427680), 109431482.
4. UDP-alpha-D-galactose <=> UDP-glucose. UDP-glucose <=> UDP-alpha-D-galactose (R00291, EC 5.1.3.2). Catalysed by UDP-glucose 4-epimerase: Gale (109407533), 109427881, 109428193, 115266363.

[Further reactions]
  D-Galactose <=> Galactitol. D-Galactose + NADH + H+ <=> Galactitol + NAD+ (R01093, EC 1.1.1.21). Catalysed by aldehyde reductase: 109407627, 109407628, 109407629, 109407632, 109409173, 109421056, 109425949, 109425952, 109425953, 109425955, 115256950, 115256951, 115256953.
  D-Tagatose 6-phosphate <=> D-Tagatose 1,6-bisphosphate. D-Tagatose 6-phosphate + ATP <=> D-Tagatose 1,6-bisphosphate + ADP (R03236, EC 2.7.1.11). Catalysed by 6-phosphofructokinase 1: 109423326.
  D-Tagatose 6-phosphate <=> D-Tagatose 1,6-bisphosphate. CTP + D-Tagatose 6-phosphate <=> CDP + D-Tagatose 1,6-bisphosphate (R03237, EC 2.7.1.11). Catalysed by 6-phosphofructokinase 1: 109423326.
  D-Tagatose 6-phosphate <=> D-Tagatose 1,6-bisphosphate. UTP + D-Tagatose 6-phosphate <=> UDP + D-Tagatose 1,6-bisphosphate (R03238, EC 2.7.1.11). Catalysed by 6-phosphofructokinase 1: 109423326.
  D-Tagatose 6-phosphate <=> D-Tagatose 1,6-bisphosphate. ITP + D-Tagatose 6-phosphate <=> IDP + D-Tagatose 1,6-bisphosphate (R03239, EC 2.7.1.11). Catalysed by 6-phosphofructokinase 1: 109423326.
  D-Galactose <=> Galactitol. D-Galactose + NADPH + H+ <=> Galactitol + NADP+ (R01095, EC 1.1.1.21). Catalysed by aldehyde reductase: 109407627, 109407628, 109407629, 109407632, 109409173, 109421056, 109425949, 109425952, 109425953, 109425955, 115256950, 115256951, 115256953.
  Lactose => alpha-D-Glucose + D-Galactose. Lactose + H2O <=> alpha-D-Glucose + D-Galactose (R01678, EC 3.2.1.23). Catalysed by beta-galactosidase: 109412094, 109412097, 109427342, 109427354.
  alpha-D-Glucose <=> alpha-D-Glucose 6-phosphate. ATP + alpha-D-Glucose <=> ADP + alpha-D-Glucose 6-phosphate (R01786, EC 2.7.1.1). Catalysed by hexokinase: Hex-A (109405279), 109418619.
  alpha-D-Glucose 6-phosphate <=> alpha-D-Glucose. alpha-D-Glucose 6-phosphate + H2O <=> alpha-D-Glucose + Orthophosphate (R01788, EC 3.1.3.9). Catalysed by glucose-6-phosphatase: 109425088.
  Sucrose => D-Glucose + D-Fructose. Sucrose + H2O <=> D-Fructose + D-Glucose (R00801, EC 3.2.1.20). Catalysed by alpha-glucosidase: 109398596, 109399585, 109400930, 109410901, 109410996, 109418328, 109418348, 109422823, 109426035, 109426037, 115254235; lysosomal alpha-glucosidase: 109418271, 109428050.
  D-Glucose 1-phosphate <=> UDP-glucose. UTP + D-Glucose 1-phosphate <=> Diphosphate + UDP-glucose (R00289, EC 2.7.7.9). Catalysed by UTP--glucose-1-phosphate uridylyltransferase: UGP (109406142).
  D-Glucose 1-phosphate <=> alpha-D-Glucose 6-phosphate (R00959, EC 5.4.2.2). Catalysed by phosphoglucomutase: 109407943, 109413837; phosphoglucomutase / phosphopentomutase: Pgm2a (109432867).

The pathway described above: Galactose metabolism - Aedes albopictus (Asian tiger mosquito)
KEGG pathway aalb00052
Class: Metabolism > Carbohydrate metabolism

[Modules complete in this genome]
  Galactose degradation, Leloir pathway, galactose => alpha-D-glucose-1P (M00632)
  UDP-Gal biosynthesis, Gal => UDP-Gal (M00554)
